Organism: Davidia involucrata
Source: MapMan bin assignment (PLAZA 5.0)

Genes assigned to this bin (2):
- Dinv07431
- Dinv43403

MapMan bin: Protein modification > acetylation > NatA N-terminal acetylase complex > catalytic component NAA10
Identifier: 18.2.1.1
Parent bin: Protein modification > acetylation > NatA N-terminal acetylase complex
